Reactions with no subsystem in Borrelia miyamotoi LB 2001
Subsystem of EMBL GEMs Borrelia miyamotoi LB 2001, a genome-scale metabolic model of Borrelia miyamotoi LB 2001. It holds 9 reactions and 5 genes.

1. Glutathione peroxidase
   Oxidized glutathione + 2 H2O <-> 2 Reduced glutathione + Hydrogen peroxide  (extracellular space)
   Genes: WP_020954893.1

2. 3 hydroxyacyl CoA dehydrogenase  acetoacetyl CoA
   Acetoacetyl-CoA + H+ + NADH <-> NAD+ + S 3 Hydroxybutyryl CoA  (cytosol)

3. 3 hydroxyacyl CoA dehydratase  3 hydroxybutanoyl CoA
   S 3 Hydroxybutyryl CoA <-> Crotonoyl-CoA + H2O  (cytosol)

4. Hydroxymethylglutaryl CoA synthase (ir), EC 2.3.3.10
   Acetoacetyl-CoA + Acetyl-CoA + H2O -> CoA + H+ + Hydroxymethylglutaryl CoA  (cytosol)
   Genes: WP_043867889.1

5. Hydroxymethylglutaryl CoA reductase (ir), EC 1.1.1.34
   2 H+ + 2 NADPH + Hydroxymethylglutaryl CoA -> CoA + 2 NADP+ + R Mevalonate  (cytosol)
   Genes: WP_020955046.1

6. Nicotinate phosphoribosyltransferase
   Nicotinate D-ribonucleotide + Diphosphate <-> H+ + Nicotinate + 5-Phospho-alpha-D-ribose 1-diphosphate  (cytosol)
   Genes: WP_020954993.1

7. Phosphoglycerate kinase
   3-Phospho-D-glyceroyl phosphate + ADP <-> 3-Phospho-D-glycerate + ATP  (cytosol)
   Genes: WP_020954450.1

8. SCYSSL
   2 Reduced glutathione + S-Sulfo-L-cysteine <-> L-Cysteine + Oxidized glutathione + H+ + Sulfite  (cytosol)

9. Biomass reaction
   0.000215957 10-Formyltetrahydrofolate + 0.497466 L-Alanine + 0.000215957 S-Adenosyl-L-methionine + 0.286451 L-Arginine + 0.233442 L-Asparagine + 0.233442 L-Aspartate + 52.4155 ATP + 0.00504062 Calcium + 0.00504062 Chloride + 0.000557809 CoA + 9.68419e-05 Co2+ + 0.129292 CTP + 0.000686609 Cu2+ + 0.0886878 L-Cysteine + 0.0253397 DATP + 0.0261638 DCTP + 0.0261638 DGTP + 0.0253397 DTTP + 0.000215957 FAD + 0.00650293 Fe2+ + 0.00756142 Fe3+ + 0.254849 L-Glutamine + 0.254849 L-Glutamate + 0.59329 Glycine + 0.208303 GTP + 47.0666 H2O + 0.0917461 L-Histidine + 0.281354 L-Isoleucine + 0.189029 Potassium + 0.436303 L-Leucine + 0.332324 L-Lysine + 0.148832 L-Methionine + 0.00840103 Magnesium + 0.000215957 5,10-Methylenetetrahydrofolate + 0.000669178 Mn2+ + 9.68419e-05 Menaquinol 8 + 0.00177318 NAD+ + 0.000432883 NADP+ + 0.179414 L-Phenylalanine + 0.214074 L-Proline + 0.000215957 Pyridoxal 5'-phosphate + 0.000215957 Riboflavin + 0.208977 L-Serine + 0.004201 Sulfate + 0.000215957 5,6,7,8-Tetrahydrofolate + 0.000215957 Thiamine diphosphate + 0.245675 L-Threonine + 0.0550478 L-Tryptophan + 0.133541 L-Tyrosine + 0.0968419 Undecaprenyl-diphospho-N-acetylmuramoyl-(N-acetylglucosamine)-L-ala-D-glu-meso-2,6-diaminopimeloyl-D-ala-D-ala + 0.139553 UTP + 0.409798 L-Valine + 0.000330231 Zinc -> 52.2462 ADP + 52.2462 H+ + 52.242 Phosphate + 0.749462 Diphosphate  (cytosol)

Genes: WP_020954893.1, WP_020955046.1, WP_043867889.1, WP_020954993.1, WP_020954450.1